Organism: Equus caballus

Receptors in cell-cell communication lists:
1. CD44 (CD44 antigen): listed by ConnectomeDB2025; inferred from the human pair; PMID 25708025
2. TLR2 (Toll-like receptor 2): listed by ConnectomeDB2025; inferred from the human pair; PMID 26643105
3. TLR4 (Toll-like receptor 4): listed by ConnectomeDB2025; inferred from the human pair; PMID 26643105

Ligand: PRG4